One subsystem of 225915.5 (emmamglass/ProbioticsAndWomensHealth), a genome-scale metabolic model of Paenibacillus timonensis: 11 reactions and 8 genes.
The model file names no subsystems; reactions are grouped by the subsystem or pathway that their identifiers have in BiGG, VMH, KEGG or MetaCyc, so a group may be only a fragment of its pathway.
The model names genes by KEGG entries, such as mff:MFFC18_14860. These are probably homologs, not this organism's own genes.

1. Chloroacetic acid halidohydrolase, EC 3.8.1.2, 3.8.1.3
   Chloroacetic acid + H2O <=> Cl- + H+ + Glycolate  (cytosol)
   Genes: mff:MFFC18_14860 or ppsc:EHS13_26595 or pyg:AWM70_06190 or pbd:PBOR_05345

2. LINB2-RXN, EC 3.8.1.5
   2,4,5-Trichloro-2,5-cyclohexadiene-1-ol + H2O <=> 2,5-Dichloro-2,5-cyclohexadiene-1,4-diol + H+ + Cl-  (cytosol)
   Genes: dia:Dtpsy_1592

3. 1,3,4,6-Tetrachloro-1,4-cyclohexadiene chlorohydrolase, EC 3.8.1.5
   1,3,4,6-Tetrachloro-1,4-cyclohexadiene + H2O <=> H+ + Cl- + 2,4,5-Trichloro-2,5-cyclohexadiene-1-ol  (cytosol)
   Genes: dia:Dtpsy_1592

4. beta-hexachlorocyclohexane halidohydrolase, EC 3.8.1.5
   beta-BHC + H2O <=> beta-2,3,4,5,6-Pentachlorocyclohexanol + H+ + Cl-  (cytosol)
   Genes: dia:Dtpsy_1592

5. beta-2,3,4,5,6-Pentachlorocyclohexanol halidohydrolase, EC 3.8.1.5
   H2O + beta-2,3,4,5,6-Pentachlorocyclohexanol <=> beta-2,3,5,6-Tetrachloro-1,4-cyclohexanediol + H+ + Cl-  (cytosol)
   Genes: dia:Dtpsy_1592

6. rxn03706, EC 1.13.11.2
   4-Chlorocatechol + O2 => 5-Chloro-2-hydroxymuconic semialdehyde + H+  (cytosol)
   Genes: plut:EI981_11810

7. 4-carboxymethylenebut-2-en-4-olide lactonohydrolase, EC 3.1.1.45
   trans-4-Carboxymethylenebut-2-en-4-olide + H2O <=> Maleylacetate + H+  (cytosol)
   Genes: llu:AKJ09_01258 or kbs:EPA93_11785

8. 4-Carboxymethylenebut-2-en-4-olide lactonohydrolase, EC 3.1.1.45
   4-Carboxymethylenebut-2-en-4-olide + H2O <=> H+ + Maleylacetate  (cytosol)
   Genes: llu:AKJ09_01258 or kbs:EPA93_11785

9. 4-carboxymethylenebut-2-en-4-olide lactonohydrolase, EC 3.1.1.45
   2,5-Dichloro-carboxymethylenebut-2-en-4-olide + H2O => 2,5-Dichloro-4-oxohex-2-enedioate + H+  (cytosol)
   Genes: llu:AKJ09_01258 or kbs:EPA93_11785

10. 2,3,5-trichlorodienelactone lactonohydrolase, EC 3.1.1.45
   2,3,5-Trichlorodienelactone + H2O => 2,3,5-Trichloromaleylacetate + H+  (cytosol)
   Genes: llu:AKJ09_01258 or kbs:EPA93_11785

11. Protoanemonin lactonohydrolase, EC 3.1.1.45
   Protoanemonin + H2O <=> cis-Acetylacrylate + H+  (cytosol)
   Genes: llu:AKJ09_01258 or kbs:EPA93_11785

Genes: mff:MFFC18_14860, ppsc:EHS13_26595, pyg:AWM70_06190, pbd:PBOR_05345, dia:Dtpsy_1592, plut:EI981_11810, llu:AKJ09_01258, kbs:EPA93_11785

Subsystem: Chlorocyclohexane and chlorobenzene degradation